# Lipid metabolism > glycerolipid metabolism > glycerolipid degradation > phospholipase activities > phospholipase A2 activities > phospholipase A2 (sPLA2)

Organism: Zea mays
Source: MapMan bin assignment (MapMan store resource 537)

Genes assigned to this bin (5):
LOC100191566, LOC100216649, LOC100281846, LOC100284361, LOC100284535

Identifier: 5.2.10.2.2.1
Parent bin: Lipid metabolism > glycerolipid metabolism > glycerolipid degradation > phospholipase activities > phospholipase A2 activities
